L-serine biosynthesis in Buchnera aphidicola (Cinara tujafilina)

Class: Amino-acid biosynthesis. Proteins placed by automatic annotation (unreviewed entries).

Sub-pathway: L-serine from 3-phospho-D-glycerate
Step 2 of 3: phosphoserine transaminase (EC 2.6.1.52). Genes: serC (BCTU_202, F7WZC5)
  O-phospho-L-serine + 2-oxoglutarate = 3-phosphooxypyruvate + L-glutamate [RHEA:14329]
  4-(phosphooxy)-L-threonine + 2-oxoglutarate = (R)-3-hydroxy-2-oxo-4-phosphooxybutanoate + L-glutamate [RHEA:16573]
